One subsystem of Corynebacterium-Pseudopelargi (paromita98/RECONSTRUCTION-OF-GENOME-SCALE-METABOLIC-MODEL), a genome-scale metabolic model of Corynebacterium pseudopelargi: 8 reactions and 5 genes.

1. Phosphoenolpyruvate:UDP-N-acetyl-D-glucosamine 1-carboxyvinyl-transferase, EC 2.5.1.7
   Phosphoenolpyruvate + UDP-N-acetylglucosamine => Phosphate + UDP-N-acetylglucosamine enolpyruvate  (cytosol)
   Genes: NZ_CP033898_1_446658_447908

2. UDP-N-acetylmuramate:NADP+ oxidoreductase, EC 1.3.1.98, 1.1.1.158
   H+ + NADH + UDP-N-acetylglucosamine enolpyruvate => NAD + UDP-MurNAc  (cytosol)
   Genes: NZ_CP033898_1_2133426_2132281

3. UDP-N-acetylmuramate:L-alanine ligase (ADP-forming), EC 6.3.2.8
   ATP + L-Alanine + UDP-MurNAc => Phosphate + H+ + ADP + UDP-N-acetylmuramoyl-L-alanine  (cytosol)
   Genes: NZ_CP033898_1_820670_822088

4. UDP-N-acetylmuramate:NADP+ oxidoreductase, EC 1.3.1.98, 1.1.1.158
   H+ + NADPH + UDP-N-acetylglucosamine enolpyruvate => NADP + UDP-MurNAc  (cytosol)
   Genes: NZ_CP033898_1_2133426_2132281

5. D-AlanineD-Alanine ligase (ADP-forming), EC 6.3.2.4
   ATP + 2 D-Alanine => Phosphate + H+ + ADP + Ala-Ala  (cytosol)
   Genes: NZ_CP033898_1_1361001_1359931

6. UDP-N-acetylmuramoyl-L-alanyl-D-glutamyl-L-lysine:alanyl-D-alanine ligase (ADP-forming), EC 6.3.2.10
   ATP + Ala-Ala + UDP-N-acetylmuramoyl-L-alanyl-D-glutamyl-L-lysine => Phosphate + H+ + ADP + UDP-N-acetylmuramoyl-L-alanyl-D-glutamyl-L-lysyl-D-alanyl-D-alanine  (cytosol)

7. UDP-N-acetylmuramoyl-L-alanyl-D-glutamyl-meso-2,6-diaminoheptanedioate:D-alanyl-D-alanine ligase(ADP-forming), EC 6.3.2.10
   ATP + Ala-Ala + UDP-N-acetylmuramoyl-L-alanyl-D-gamma-glutamyl-meso-2-6-diaminopimelate => Phosphate + H+ + ADP + UDP-N-acetylmuramoyl-L-alanyl-D-glutamyl-6-carboxy-L-lysyl-D-alanyl- D-alanine  (cytosol)

8. UDP-N-acetylmuramoyl-L-alanyl-D-glutamate:(L)-meso-2,6-diaminoheptanedioate gamma-ligase (ADP-forming), EC 6.3.2.13
   ATP + meso-2,6-Diaminopimelate + UDP-N-acetylmuramoyl-L-alanyl-D-glutamate => Phosphate + H+ + ADP + UDP-N-acetylmuramoyl-L-alanyl-D-gamma-glutamyl-meso-2-6-diaminopimelate  (cytosol)
   Genes: NZ_CP033898_1_812544_813944

Genes: NZ_CP033898_1_446658_447908, NZ_CP033898_1_1361001_1359931, NZ_CP033898_1_812544_813944, NZ_CP033898_1_2133426_2132281, NZ_CP033898_1_820670_822088

Subsystem: UDP-N-acetylmuramoyl-pentapeptide biosynthesis III (meso-diaminopimelate containing)